A KEGG organism pathway
Organism: Breoghania sp. L-A4 (Prokaryotes > Bacteria > Alphaproteobacteria > Breoghania)
Genes are placed on KEGG's reference pathway by orthology. The organism may not use every step.

Reaction sequence 1 (genes listed for only part of it):
Step 1: Malonyl-[acyl-carrier protein] => Malonyl-[acp] methyl ester. Reaction R09543. No gene is listed for this step.
Step 2: Malonyl-[acp] methyl ester => 3-Ketoglutaryl-[acp] methyl ester. Malonyl-[acp] methyl ester + Malonyl-[acyl-carrier protein] <=> 3-Ketoglutaryl-[acp] methyl ester + CO2 + Acyl-carrier protein (R10115, EC 2.3.1.179). Catalysed by 3-oxoacyl-[acyl-carrier-protein] synthase II: fabF (D1F64_12355).
Step 3: 3-Ketoglutaryl-[acp] methyl ester => 3-Hydroxyglutaryl-[acp] methyl ester. 3-Ketoglutaryl-[acp] methyl ester + NADPH + H+ <=> 3-Hydroxyglutaryl-[acp] methyl ester + NADP+ (R10116, EC 1.1.1.100). Catalysed by 3-oxoacyl-[acyl-carrier protein] reductase: D1F64_03680, D1F64_07145, fabG (D1F64_12365), D1F64_18050.
Step 4: 3-Hydroxyglutaryl-[acp] methyl ester => Enoylglutaryl-[acp] methyl ester. 3-Hydroxyglutaryl-[acp] methyl ester <=> Enoylglutaryl-[acp] methyl ester + H2O (R10117, EC 4.2.1.59). Catalysed by 3-hydroxyacyl-[acyl-carrier-protein] dehydratase: fabZ (D1F64_10550).
Step 5: Enoylglutaryl-[acp] methyl ester => Glutaryl-[acp] methyl ester. Enoylglutaryl-[acp] methyl ester + NADPH + H+ <=> Glutaryl-[acp] methyl ester + NADP+ (R10118, EC 1.3.1.10). Catalysed by enoyl-[acyl-carrier protein] reductase I: fabI (D1F64_00540).
Step 6: Glutaryl-[acp] methyl ester => 3-Ketopimeloyl-[acp] methyl ester. Glutaryl-[acp] methyl ester + Malonyl-[acyl-carrier protein] <=> 3-Ketopimeloyl-[acp] methyl ester + CO2 + Acyl-carrier protein (R10119, EC 2.3.1.179). Catalysed by 3-oxoacyl-[acyl-carrier-protein] synthase II: fabF.
Step 7: 3-Ketopimeloyl-[acp] methyl ester => 3-Hydroxypimeloyl-[acp] methyl ester. 3-Ketopimeloyl-[acp] methyl ester + NADPH + H+ <=> 3-Hydroxypimeloyl-[acp] methyl ester + NADP+ (R10120, EC 1.1.1.100). Catalysed by 3-oxoacyl-[acyl-carrier protein] reductase: D1F64_03680, D1F64_07145, fabG, D1F64_18050.
Step 8: 3-Hydroxypimeloyl-[acp] methyl ester => Enoylpimeloyl-[acp] methyl ester. 3-Hydroxypimeloyl-[acp] methyl ester <=> Enoylpimeloyl-[acp] methyl ester + H2O (R10121, EC 4.2.1.59). Catalysed by 3-hydroxyacyl-[acyl-carrier-protein] dehydratase: fabZ.
Step 9: Enoylpimeloyl-[acp] methyl ester => Pimeloyl-[acyl-carrier protein] methyl ester. Enoylpimeloyl-[acp] methyl ester + NADPH + H+ <=> Pimeloyl-[acyl-carrier protein] methyl ester + NADP+ (R10122, EC 1.3.1.10). Catalysed by enoyl-[acyl-carrier protein] reductase I: fabI.
Step 10: Pimeloyl-[acyl-carrier protein] methyl ester => Pimeloyl-[acyl-carrier protein]. Reaction R09725. No gene is listed for this step.

Further reactions:
* Biotin => Biotinyl-5'-AMP. ATP + Biotin <=> Diphosphate + Biotinyl-5'-AMP (R01074, EC 6.3.4.15). Catalysed by BirA family transcriptional regulator, biotin operon repressor / biotin---[acetyl-CoA-carboxylase] ligase: D1F64_08805, D1F64_10440.
* Biotinyl-5'-AMP => Holo-[carboxylase]. Biotinyl-5'-AMP + Apo-[carboxylase] <=> AMP + Holo-[carboxylase] (R05145, EC 6.3.4.15). Catalysed by BirA family transcriptional regulator, biotin operon repressor / biotin---[acetyl-CoA-carboxylase] ligase: D1F64_08805, D1F64_10440.

The pathway described above: Biotin metabolism - Breoghania sp. L-A4
KEGG pathway brn00780
Class: Metabolism > Metabolism of cofactors and vitamins

Biotin (vitamin H or vitamin B7) is the essential cofactor of biotin-dependent carboxylases, such as pyruvate carboxylase and acetyl-CoA carboxylase. Mammals cannot synthesize biotin, while in bacteria, fungi, and plants it is synthesized from pimelate thioester through different pathways. In E. coli and many organisms, pimelate thioester is derived from malonyl-ACP. The pathway starts with the methylation to malonyl-ACP methyl ester, followed by the fatty acid chain elongation cycle to form pimeloyl-ACP methyl ester, which is then demethylated to form pimeloyl-ACP. Pimeloyl-ACP is converted to biotin through the final four steps in the biotin bicyclic ring assembly, which are conserved among biotin-producing organisms. In B. subtilis, biotin is derived from pimeloyl-ACP formed by oxidative cleavage of long-chain acyl-ACPs. Some bacteria synthesize biotin from pimeloyl-CoA derived from pimelate. Biotin is covalently attached to biotin-dependent carboxylase by biotin protein ligase, also known as holocarboxylase synthase in mammals, to form an active holocarboxylase. After degradation of the biotinylated carboxylase into biocytin, it is further degraded by biotinidase to release free biotin, which is recycled in holocarboxylase synthesis. Biotin is catabolized by beta-oxidation of the valeric acid side chain or oxidation of sulfur in the heterocyclic ring.
